L-methionine biosynthesis via de novo pathway in Pseudomonas cavernae

Class: Amino-acid biosynthesis. Proteins placed by automatic annotation (unreviewed entries).

Sub-pathway: L-homoserine from L-aspartate
Step 1 of 3: aspartate kinase (EC 2.7.2.4). Genes: D3880_07880 (A0A385Z0U6)
  L-aspartate + ATP = 4-phospho-L-aspartate + ADP [RHEA:23776]
Step 2 of 3: aspartate-semialdehyde dehydrogenase (EC 1.2.1.11). Genes: asd (D3880_14710, A0A385Z6C7)
  L-aspartate 4-semialdehyde + phosphate + NADP(+) = 4-phospho-L-aspartate + NADPH + H(+) [RHEA:24284]
Step 3 of 3: homoserine dehydrogenase (EC 1.1.1.3). Genes: D3880_06190 (A0A385Z272)
  L-homoserine + NAD(+) = L-aspartate 4-semialdehyde + NADH + H(+) [RHEA:15757]

Sub-pathway: O-succinyl-L-homoserine from L-homoserine
Step 1 of 1: homoserine O-succinyltransferase (EC 2.3.1.46). Genes: metXS (D3880_01430, A0A385YZR8)
  L-homoserine + succinyl-CoA = O-succinyl-L-homoserine + CoA [RHEA:22008]

Sub-pathway: L-homocysteine from O-succinyl-L-homoserine
Step 1 of 1. Genes: metZ (D3880_14660, A0A385Z6B8)
  O-succinyl-L-homoserine + hydrogen sulfide = L-homocysteine + succinate [RHEA:27826]

Sub-pathway: L-methionine from L-homocysteine (MetE route)
Step 1 of 1: 5-methyltetrahydropteroyltriglutamate--homocysteine S-methyltransferase (EC 2.1.1.14). Genes: metE (D3880_16610, A0A385Z5U0)
  5-methyltetrahydropteroyltri-L-glutamate + L-homocysteine = tetrahydropteroyltri-L-glutamate + L-methionine [RHEA:21196]

Sub-pathway: L-methionine from L-homocysteine (MetH route)
Step 1 of 1: methionine synthase (EC 2.1.1.13). Genes: D3880_11090 (A0A385Z121)
  (6S)-5-methyl-5,6,7,8-tetrahydrofolate + L-homocysteine = (6S)-5,6,7,8-tetrahydrofolate + L-methionine [RHEA:11172]
